Thiamine metabolism - Catenibacterium mitsuokai
KEGG pathway cmit00730
Organism: Catenibacterium mitsuokai (Prokaryotes > Bacteria > other Bacillota > Catenibacterium)
Derived from the reference map by orthology, which does not show that the pathway is active here.
Class: Metabolism > Metabolism of cofactors and vitamins

[Thiamine salvage pathway, HMP/HET => TMP (module M00899, partly present)]
1) 5-(2-Hydroxyethyl)-4-methylthiazole => 4-Methyl-5-(2-phosphooxyethyl)thiazole. ATP + 5-(2-Hydroxyethyl)-4-methylthiazole <=> ADP + 4-Methyl-5-(2-phosphooxyethyl)thiazole (R04448, EC 2.7.1.50). Catalysed by hydroxyethylthiazole kinase: thiM (NQ499_01995).
2) New starting compound: 4-Amino-5-hydroxymethyl-2-methylpyrimidine => 4-Amino-2-methyl-5-(phosphooxymethyl)pyrimidine. ATP + 4-Amino-5-hydroxymethyl-2-methylpyrimidine <=> ADP + 4-Amino-2-methyl-5-(phosphooxymethyl)pyrimidine (R03471, EC 2.7.1.49). Catalysed by hydroxymethylpyrimidine/phosphomethylpyrimidine kinase: thiD (NQ499_02005).
3) 4-Amino-2-methyl-5-(phosphooxymethyl)pyrimidine => 4-Amino-5-hydroxymethyl-2-methylpyrimidine diphosphate. ATP + 4-Amino-2-methyl-5-(phosphooxymethyl)pyrimidine <=> ADP + 4-Amino-5-hydroxymethyl-2-methylpyrimidine diphosphate (R04509, EC 2.7.4.7). Catalysed by hydroxymethylpyrimidine/phosphomethylpyrimidine kinase: thiD.
4) 4-Amino-5-hydroxymethyl-2-methylpyrimidine diphosphate + 4-Methyl-5-(2-phosphooxyethyl)thiazole => Thiamin monophosphate. Reaction R03223. No gene is listed for this step.

[Further reactions]
  Adenylyl-[sulfur-carrier protein] => Thiocarboxy-[sulfur-carrier protein]. [Enzyme]-S-sulfanylcysteine + Adenylyl-[sulfur-carrier protein] + Reduced acceptor <=> AMP + Thiocarboxy-[sulfur-carrier protein] + [Enzyme]-cysteine + Acceptor (R07461, EC 2.8.1.4). Catalysed by tRNA uracil 4-sulfurtransferase: thiI (NQ499_04035).
  Aminoimidazole ribotide => 4-Amino-2-methyl-5-(phosphooxymethyl)pyrimidine. Aminoimidazole ribotide + S-Adenosyl-L-methionine <=> 4-Amino-2-methyl-5-(phosphooxymethyl)pyrimidine + 5'-Deoxyadenosine + L-Methionine + Formate + CO (R03472, EC 4.1.99.17). Catalysed by phosphomethylpyrimidine synthase: thiC (NQ499_04425).
  Thiamin monophosphate => Thiamine. Thiamin monophosphate + H2O <=> Thiamine + Orthophosphate (R02135, EC 3.1.3.100). Catalysed by ribosome biogenesis GTPase / thiamine phosphate phosphatase: rsgA (NQ499_04985).
  Thiamin diphosphate => Thiamin monophosphate. Thiamin diphosphate + H2O <=> Thiamin monophosphate + Orthophosphate (R00615, EC 3.6.1.-). Catalysed by ribosome biogenesis GTPase / thiamine phosphate phosphatase: rsgA.
  Thiamin diphosphate => Thiamin triphosphate. Thiamin diphosphate + ADP <=> Thiamin triphosphate + AMP (R11319, EC 2.7.4.3). Catalysed by adenylate kinase: NQ499_03365.
  D-Glyceraldehyde 3-phosphate + Pyruvate => 1-Deoxy-D-xylulose 5-phosphate. Pyruvate + D-Glyceraldehyde 3-phosphate <=> 1-Deoxy-D-xylulose 5-phosphate + CO2 (R05636, EC 2.2.1.7). Catalysed by 1-deoxy-D-xylulose-5-phosphate synthase: dxs (NQ499_07325).
  [Enzyme]-cysteine + L-Cysteine => [Enzyme]-S-sulfanylcysteine. [Enzyme]-cysteine + L-Cysteine <=> [Enzyme]-S-sulfanylcysteine + L-Alanine (R07460, EC 2.8.1.7). Catalysed by cysteine desulfurase: NQ499_04030.
